Complex: Predicted complex ARL6IP4-CWC25-USP42
Organism: Homo sapiens
Complex Portal accession: CPX-12534

Components:
ARL6IP4 (ADP-ribosylation factor-like protein 6-interacting protein 4, UniProt Q66PJ3)
USP42 (Ubiquitin carboxyl-terminal hydrolase 42, UniProt Q9H9J4)
CWC25 (Pre-mRNA-splicing factor CWC25 homolog, UniProt Q9NXE8)

hu.MAP: huMAP3_03198.1
Evidence: machine learning method evidence used in automatic assertion (ECO:0008004)